Vitamin B6 metabolism in Megasphaera elsdenii DSM 20460
Subsystem of AGORA2 Megasphaera elsdenii DSM 20460, a genome-scale metabolic model of Megasphaera elsdenii DSM 20460, version 2.01. It holds 8 reactions and 7 genes.
Reactions are grouped by the subsystem they have in other AGORA2 strains.

reaction | equation | compartment | EC | gene rule | PMID
Erythrose 4-phosphate dehydrogenase | D-Erythrose 4-phosphate + Water + Nicotinamide adenine dinucleotide <-> 4-Phospho-D-erythronate + 2 proton + Nicotinamide adenine dinucleotide - reduced | cytoplasm | 1.2.1.72 | g.28311.CDS.1173 | -
Pyridoxamine Kinase | ATP + Pyridoxamine -> ADP + proton + Pyridoxamine 5-phosphate | cytoplasm | 2.7.1.35 | g.28311.CDS.118 or g.28311.CDS.533 | -
Pyridoxal Kinase | ATP + Pyridoxal -> ADP + proton + Pyridoxal 5-phosphate | cytoplasm | 2.7.1.35 | 907.4.303_11.peg or 907.4.755_11.peg | -
Pyridoxal 5-phosphate synthase | Glyceraldehyde 3-phosphate + L-glutamine + D-ribulose 5-phosphate(2-) <-> L-glutamate + 3 Water + proton + hydrogenphosphate + Pyridoxal 5-phosphate | cytoplasm | 4.3.3.6 | - | -
O-Phospho-4-hydroxy-L-threonine:2-oxoglutarate aminotransferase | L-glutamate + 2-Oxo-3-hydroxy-4-phosphobutanoate <-> 2-Oxoglutarate + O-Phospho-4-hydroxy-L-threonine | cytoplasm | 2.6.1.52 | 907.4.1261.peg | -
4-Hydroxy-L-threonine synthase | Water + O-Phospho-4-hydroxy-L-threonine -> 4-Hydroxy-L-threonine + hydrogenphosphate | cytoplasm | 4.2.3.1 | g.28311.CDS.1957 | -
Pyridoxine Kinase | ATP + Pyridoxine -> ADP + proton + Pyridoxine 5-phosphate | cytoplasm | 2.7.1.35 | g.28311.CDS.118 or g.28311.CDS.533 | -
pyridoxine 5-phosphate oxidase (anaerboic | Nicotinamide adenine dinucleotide + Pyridoxine 5-phosphate -> proton + Nicotinamide adenine dinucleotide - reduced + Pyridoxal 5-phosphate | cytoplasm | 1.4.3.5 | - | -